Oxidative phosphorylation in Streptomyces alkaliterrae

Class: Energy metabolism. Proteins placed by automatic annotation (unreviewed entries).

Member: cytochrome-c oxidase (EC 7.1.1.9). Genes: ctaD (FNX44_008185, A0A5P0YTP3)
  4 Fe(II)-[cytochrome c] + O2 + 8 H(+)(in) = 4 Fe(III)-[cytochrome c] + 2 H2O + 4 H(+)(out) [RHEA:11436]
